MapMan bin: Cell wall organisation > cutin and suberin > cuticular lipid formation > alkane-forming pathway > CER1-CER3 alkane-forming complex > electron supply module > NADH:cytochrome-b5 reductase (CBR)
Species: Lotus japonicus
Database: MapMan bin assignment (MapMan store resource 543)
Identifier: 21.9.1.7.1.3.1
Parent bin: Cell wall organisation > cutin and suberin > cuticular lipid formation > alkane-forming pathway > CER1-CER3 alkane-forming complex > electron supply module

Genes assigned to this bin (2):
- lotjagi1g1v0650100
- lotjagi3g1v0303000
